Phytohormone action > signalling peptides > CRP (cysteine-rich-peptide) category > GASA/GAST-peptide activity
Lactuca sativa, MapMan bin assignment (PLAZA 5.0)

Identifier: 11.10.2.1
Parent bin: Phytohormone action > signalling peptides > CRP (cysteine-rich-peptide) category
Child terms with annotated genes: Phytohormone action > signalling peptides > CRP (cysteine-rich-peptide) category > GASA/GAST-peptide activity > GASA-precursor polypeptide (21)

Phytohormone action > signalling peptides > CRP (cysteine-rich-peptide) category > GASA/GAST-peptide activity > GASA-precursor polypeptide (21):
Lsat_1_v5_gn_8_88680, Lsat_1_v5_gn_8_88660, Lsat_1_v5_gn_3_49620, Lsat_1_v5_gn_4_129301, Lsat_1_v5_gn_4_74100, Lsat_1_v5_gn_8_55660, Lsat_1_v5_gn_2_69401, Lsat_1_v5_gn_2_90361, Lsat_1_v5_gn_0_26241, Lsat_1_v5_gn_3_101621, Lsat_1_v5_gn_2_9381, Lsat_1_v5_gn_9_112021, Lsat_1_v5_gn_1_23380, Lsat_1_v5_gn_4_162200, Lsat_1_v5_gn_4_162220, Lsat_1_v5_gn_8_88640, Lsat_1_v5_gn_4_181920, Lsat_1_v5_gn_2_69421, Lsat_1_v5_gn_4_74180, Lsat_1_v5_gn_2_84540, Lsat_1_v5_gn_9_31921
